Photosynthesis > photophosphorylation > Cytb6/f to PS-I electron carriers > plastocyanin copper-protein (PetE)
Prasinoderma coloniale, MapMan bin assignment (PLAZA 5.0)

Identifier: 1.1.3.1
Parent bin: Photosynthesis > photophosphorylation > Cytb6/f to PS-I electron carriers

Genes assigned to this bin (1):
- PRCOL_00002380
